One subsystem of Gut microbiome atlas model msp_0874, a genome-scale metabolic model of unclassified Oscillibacter (metagenomic species pangenome msp_0874): 15 reactions.
The model file names no subsystems; reactions are grouped by the subsystem or pathway that their identifiers have in BiGG, VMH, KEGG or MetaCyc, so a group may be only a fragment of its pathway.

1. NAD+ phosphohydrolase, EC 3.6.1.22, 3.6.1.9
   H2O + NAD -> AMP + Nicotinamide ribonucleotide  (cytosol)

2. ATP:nicotinamide-nucleotide adenylyltransferase, EC 2.7.7.1, 2.7.7.18
   ATP + Nicotinamide ribonucleotide <-> NAD + PPi  (cytosol)

3. Nicotinamide-D-ribonucleotide amidohydrolase, EC 3.5.1.42
   H2O + Nicotinamide ribonucleotide -> NH3 + Nicotinate ribonucleotide  (cytosol)

4. Nicotinate D-ribonucleotide:pyrophosphate phosphoribosyltransferase, EC 2.4.2.11
   PPi + Nicotinate ribonucleotide <-> H+ + PRPP + Niacin  (cytosol)

5. Nicotinate D-ribonucleoside:orthophosphate ribosyltransferase, EC 2.4.2.1
   Phosphate + Nicotinate D-ribonucleoside <-> Niacin + Ribose 1-phosphate  (cytosol)

6. N-Ribosylnicotinamide:orthophosphate ribosyltransferase, EC 2.4.2.1
   Phosphate + N-Ribosylnicotinamide <-> Nicotinamide + Ribose 1-phosphate  (cytosol)

7. Nicotinamide amidohydrolase, EC 3.5.1.19
   H2O + Nicotinamide -> NH3 + Niacin  (cytosol)

8. ATP:nicotinamide-nucleotide adenylyltransferase, EC 2.7.7.1, 2.7.7.18
   ATP + Nicotinate ribonucleotide <-> PPi + Deamido-NAD  (cytosol)

9. Deamino-NAD+:ammonia ligase (AMP-forming), EC 6.3.1.5
   ATP + NH3 + Deamido-NAD -> NAD + PPi + AMP  (cytosol)

10. Deamino-NAD+ nucleotidohydrolase, EC 3.6.1.9, 3.6.1.22
   H2O + Deamido-NAD -> AMP + Nicotinate ribonucleotide  (cytosol)

11. Nicotinate D-ribonucleotide phosphohydrolase, EC 3.1.3.5
   H2O + Nicotinate ribonucleotide -> Phosphate + H+ + Nicotinate D-ribonucleoside  (cytosol)

12. Nicotinamide ribonucleotide phosphohydrolase, EC 3.1.3.5
   H2O + Nicotinamide ribonucleotide -> Phosphate + H+ + N-Ribosylnicotinamide  (cytosol)

13. ATP:NAD+ 2'-phosphotransferase, EC 2.7.1.23
   ATP + NAD -> NADP + ADP  (cytosol)

14. nicotinate:NADP+ 6-oxidoreductase (hydroxylating), EC 1.17.1.5
   NADPH + H+ + 6-Hydroxynicotinate -> H2O + NADP + Niacin  (cytosol)

15. Pyrazinamidase, EC 3.5.1.-
   H2O + Maleamate -> NH3 + Maleate  (cytosol)

Subsystem: Nicotinate and nicotinamide metabolism